Organism: Pardalotus punctatus. Proteins placed by automatic annotation (unreviewed entries).

Sub-pathway: CDP-diacylglycerol from sn-glycerol 3-phosphate
Step 3 of 3: phosphatidate cytidylyltransferase (EC 2.7.7.41). Genes: Cds1 (PARPUN_R09104, A0A7L3IC53)
  a 1,2-diacyl-sn-glycero-3-phosphate + CTP + H(+) = a CDP-1,2-diacyl-sn-glycerol + diphosphate [RHEA:16229]
  1-hexadecanoyl-2-(5Z,8Z,11Z,14Z-eicosatetraenoyl)-sn-glycero-3-phosphate + CTP + H(+) = 1-hexadecanoyl-2-(5Z,8Z,11Z,14Z-eicosatetraenoyl)-sn-glycero-3-cytidine-5'-diphosphate + diphosphate [RHEA:45652]
  1,2-di-(9Z-octadecenoyl)-sn-glycero-3-phosphate + CTP + H(+) = 1,2-di-(9Z-octadecenoyl)-sn-glycero-3-cytidine-5'-diphosphate + diphosphate [RHEA:45676]
  1,2-di-(9Z,12Z-octadecadienoyl)-sn-glycero-3-phosphate + CTP + H(+) = 1,2-di-(9Z,12Z-octadecadienoyl)-sn-glycero-3-cytidine-5'-diphosphate + diphosphate [RHEA:45672]
  1-octadecanoyl-2-(9Z,12Z-octadecadienoyl)-sn-glycero-3-phosphate + CTP + H(+) = 1-octadecanoyl-2-(9Z,12Z-octadecadienoyl)-sn-glycero-3-cytidine-5'-diphosphate + diphosphate [RHEA:45660]
  1-octadecanoyl-2-(4Z,7Z,10Z,13Z,16Z,19Z-docosahexaenoyl)-sn-glycero-3-phosphate + CTP + H(+) = 1-octadecanoyl-2-(4Z,7Z,10Z,13Z,16Z,19Z-docosahexaenoyl)-sn-glycero-3-cytidine-5'-diphosphate + diphosphate [RHEA:45668]
  1-octadecanoyl-2-(5Z,8Z,11Z,14Z-eicosatetraenoyl)-sn-glycero-3-phosphate + CTP + H(+) = 1-octadecanoyl-2-(5Z,8Z,11Z,14Z-eicosatetraenoyl)-sn-glycero-3-cytidine-5'-diphosphate + diphosphate [RHEA:45648]
  1-octadecanoyl-2-(9Z-octadecenoyl)-sn-glycero-3-phosphate + CTP + H(+) = 1-octadecanoyl-2-(9Z-octadecenoyl)-sn-glycero-3-cytidine-5'-diphosphate + diphosphate [RHEA:45664]
  1,2-di-(5Z,8Z,11Z,14Z)-eicosatetraenoyl-sn-glycero-3-phosphate + CTP + H(+) = 1,2-di-(5Z,8Z,11Z,14Z-eicosatetraenoyl)-sn-glycero-3-cytidine-5'-diphosphate + diphosphate [RHEA:45656]
Step 3 of 3: phosphatidate cytidylyltransferase (EC 2.7.7.41). Genes: Cds2 (PARPUN_R03614, A0A7L3IK39)
  a 1,2-diacyl-sn-glycero-3-phosphate + CTP + H(+) = a CDP-1,2-diacyl-sn-glycerol + diphosphate [RHEA:16229]
  1,2-di-(9Z-octadecenoyl)-sn-glycero-3-phosphate + CTP + H(+) = 1,2-di-(9Z-octadecenoyl)-sn-glycero-3-cytidine-5'-diphosphate + diphosphate [RHEA:45676]
  1-hexadecanoyl-2-(5Z,8Z,11Z,14Z-eicosatetraenoyl)-sn-glycero-3-phosphate + CTP + H(+) = 1-hexadecanoyl-2-(5Z,8Z,11Z,14Z-eicosatetraenoyl)-sn-glycero-3-cytidine-5'-diphosphate + diphosphate [RHEA:45652]
  1-octadecanoyl-2-(4Z,7Z,10Z,13Z,16Z,19Z-docosahexaenoyl)-sn-glycero-3-phosphate + CTP + H(+) = 1-octadecanoyl-2-(4Z,7Z,10Z,13Z,16Z,19Z-docosahexaenoyl)-sn-glycero-3-cytidine-5'-diphosphate + diphosphate [RHEA:45668]
  1-octadecanoyl-2-(5Z,8Z,11Z,14Z-eicosatetraenoyl)-sn-glycero-3-phosphate + CTP + H(+) = 1-octadecanoyl-2-(5Z,8Z,11Z,14Z-eicosatetraenoyl)-sn-glycero-3-cytidine-5'-diphosphate + diphosphate [RHEA:45648]
  1-octadecanoyl-2-(9Z,12Z-octadecadienoyl)-sn-glycero-3-phosphate + CTP + H(+) = 1-octadecanoyl-2-(9Z,12Z-octadecadienoyl)-sn-glycero-3-cytidine-5'-diphosphate + diphosphate [RHEA:45660]
  1-octadecanoyl-2-(9Z-octadecenoyl)-sn-glycero-3-phosphate + CTP + H(+) = 1-octadecanoyl-2-(9Z-octadecenoyl)-sn-glycero-3-cytidine-5'-diphosphate + diphosphate [RHEA:45664]
  1,2-di-(5Z,8Z,11Z,14Z)-eicosatetraenoyl-sn-glycero-3-phosphate + CTP + H(+) = 1,2-di-(5Z,8Z,11Z,14Z-eicosatetraenoyl)-sn-glycero-3-cytidine-5'-diphosphate + diphosphate [RHEA:45656]
  1,2-di-(9Z,12Z-octadecadienoyl)-sn-glycero-3-phosphate + CTP + H(+) = 1,2-di-(9Z,12Z-octadecadienoyl)-sn-glycero-3-cytidine-5'-diphosphate + diphosphate [RHEA:45672]

Not placed at a step:
Other members. Genes: Tamm41 (PARPUN_R02676, A0A7L3HWI9)

Pathway: CDP-diacylglycerol biosynthesis (phospholipid metabolism) in Pardalotus punctatus.
